Organism: Quercus lobata
Source: MapMan bin assignment (PLAZA 5.0)

Genes assigned to this bin (2):
- QL05p054388
- MED19A (mediator of RNA polymerase II transcription subunit 19a-like protein)

MapMan bin: RNA biosynthesis > RNA polymerase II-dependent transcription > transcription co-activation > MEDIATOR complex > head module > component MED19
Identifier: 15.3.4.4.1.6
Parent bin: RNA biosynthesis > RNA polymerase II-dependent transcription > transcription co-activation > MEDIATOR complex > head module
